Organism: Stigmatella aurantiaca DW43-1, genome GCF_000165485.1 (Myxococcota); 2 of 3 orthologous groups of one pathway present.

- LipA, Lipoate synthase (COG0320; EC 2.8.1.8): STAUR_RS22990 (WP_013376384.1, 309 aa)
  [[Fe-S] cluster scaffold protein carrying a second [4Fe-4S](2+) cluster] + N(6)-octanoyl-L-lysyl-[protein] + 2 oxidized [2Fe-2S]-[ferredoxin] + 2 S-adenosyl-L-methionine + 4 H(+) = [[Fe-S] cluster scaffold protein] + N(6)-[(R)-dihydrolipoyl]-L-lysyl-[protein] + 4 Fe(3+) + 2 hydrogen sulfide + 2 5'-deoxyadenosine + 2 L-methionine + 2 reduced [2Fe-2S]-[ferredoxin]
- LipB, Lipoate-protein ligase B (COG0321; EC 2.3.1.181): STAUR_RS22975 (WP_002612975.1, 371 aa)
  octanoyl-[ACP] + L-lysyl-[protein] = N(6)-octanoyl-L-lysyl-[protein] + holo-[ACP] + H(+)
Not found in this genome: LplA (COG0095)

Pathway or system: Lipoate biosynthesis.
